A KEGG organism pathway
Organism: Corynebacterium deserti (Prokaryotes > Bacteria > Actinomycetota > Corynebacterium)
Genes are placed on KEGG's reference pathway by orthology. The organism may not use every step.

Reactions:
Dolichyl phosphate D-mannose + [Protein]-L-serine => (Man)1 (Ser/Thr)1. Dolichyl phosphate D-mannose + [Protein]-L-serine <=> Dolichyl phosphate + G13027 (R07620, EC 2.4.1.109). Catalysed by dolichyl-phosphate-mannose-protein mannosyltransferase: pmt (CDES_04460).

This pathway is Mannose type O-glycan biosynthesis - Corynebacterium deserti.
KEGG pathway cdx00515
Class: Metabolism > Glycan biosynthesis and metabolism
